Organism: Malus domestica
Source: MapMan bin assignment (PLAZA 5.0)

Genes assigned to this bin (5):
MD00G1179500 MD02G1174900 MD02G1175000 MD03G1294100 MD15G1285900

MapMan bin: Chromatin organisation > post-translational histone modification > histone lysine methylation > class-I histone methyltransferase activities > PRC2 histone methylation complex > VRN/FIS/EMF core subcomplexes > catalytic component CLF/SWN/MEA
Identifier: 12.3.3.2.1.1.4
Parent bin: Chromatin organisation > post-translational histone modification > histone lysine methylation > class-I histone methyltransferase activities > PRC2 histone methylation complex > VRN/FIS/EMF core subcomplexes
